Type III secretion system in Miltoncostaea marina SCSIO 60955

Genome GCF_018141525.1 (Actinomycetota); 5 of 37 orthologous groups present.

- MltE, Lytic murein transglycosylase or regulatory protein (may contain LysM/invasin domain), includes type III secretion system proteins IagB/IpgF/YsaH (COG0741): ITJ85_RS07300 (WP_217915696.1, 355 aa), ITJ85_RS08380 (WP_217915905.1, 228 aa), ITJ85_RS11180 (WP_217913185.1, 436 aa)
- SctL, Flagellar biosynthesis/Type III secretion system stator protein FliH/YscL/OrgB/HrpE, SctL family (COG1317): ITJ85_RS04605 (WP_217915182.1, 224 aa)
- SctN, Flagellar biosynthesis/Type III secretion system ATPase FliI/YscN/InvC/EscN, SctN family (COG1157): ITJ85_RS04610 (WP_217915183.1, 473 aa)
- SctQ, Flagellar biosynthesis/Type III secretion system protein FliN/YscQ/SpaO/HrcQ, SctQ family (COG1886): ITJ85_RS04695 (WP_217915200.1, 402 aa)
- YlqH, Type III secretion system substrate exporter, FlhB-like (COG2257): ITJ85_RS17095 (WP_246496317.1, 99 aa)
Not found in this genome: FlgN (COG3418), LcrH (COG6021), LcrQ (COG6030), SctA (COG6009), SctB (COG6010), SctD (COG6011), SctE (COG5613), SctF (COG6012), SctG (COG3126), SctI (COG6013), SctJ (COG4669), SctK (COG6014), SctO (COG6015), SctP (COG6016), SctR (COG4790), SctS (COG4794), SctT (COG4791), SctU (COG4792), SctV (COG4789), SctW (COG6017), SycN (COG6023), TyeA (COG6024), YopE (COG6025), YopH (COG5599), YopM (COG4886), YopP (COG6026), YopR (COG6028), YopT (COG6029), YscB (COG6020), YscE (COG6019), YscG (COG6018), YscX (COG6022)
